Organism: Pseudomonas eucalypticola. Proteins placed by automatic annotation (unreviewed entries).

Sub-pathway: acetoacetate from (S)-3-hydroxy-3-methylglutaryl-CoA
Step 1 of 1: hydroxymethylglutaryl-CoA lyase (EC 4.1.3.4). Genes: HWQ56_11005 (A0A7D5H317)
  (3S)-3-hydroxy-3-methylglutaryl-CoA = acetoacetate + acetyl-CoA [RHEA:24404]

Pathway: (S)-3-hydroxy-3-methylglutaryl-CoA degradation (metabolic intermediate metabolism) in Pseudomonas eucalypticola.
